DNA replication in Haematococcus lacustris

Class: Genetic information processing. Proteins placed by automatic annotation (unreviewed entries).

Member: ribonucleoside-diphosphate reductase (EC 1.17.4.1). Genes: HaLaN_00482 (A0A699YFY4)
  a 2'-deoxyribonucleoside 5'-diphosphate + [thioredoxin]-disulfide + H2O = a ribonucleoside 5'-diphosphate + [thioredoxin]-dithiol [RHEA:23252]
